Organism: Streptococcus oralis subsp. dentisani. Proteins placed by automatic annotation (unreviewed entries).

Sub-pathway: AMP from IMP
Step 1 of 2: adenylosuccinate synthase (EC 6.3.4.4). Genes: purA (CYK16_09355, A0A2I1UC14)
  IMP + L-aspartate + GTP = N(6)-(1,2-dicarboxyethyl)-AMP + GDP + phosphate + 2 H(+) [RHEA:15753]
Step 2 of 2: adenylosuccinate lyase (EC 4.3.2.2). Genes: CYK16_09590 (A0A2I1UC13)
  N(6)-(1,2-dicarboxyethyl)-AMP = fumarate + AMP [RHEA:16853]
  (2S)-2-[5-amino-1-(5-phospho-beta-D-ribosyl)imidazole-4-carboxamido]succinate = 5-amino-1-(5-phospho-beta-D-ribosyl)imidazole-4-carboxamide + fumarate [RHEA:23920]

Pathway: AMP biosynthesis via de novo pathway (purine metabolism) in Streptococcus oralis subsp. dentisani.
